# Olfactory transduction - Loxodonta africana (African savanna elephant) (part 2 of 4)
KEGG pathway lav04740
Organism: Loxodonta africana (African savanna elephant) (Eukaryotes > Animals > Mammals > Proboscidea)
Derived from the reference map by orthology, which does not show that the pathway is active here.

[Interactions and regulation (reference wiring, genes placed by orthology)]
GNAL group activates ADCY3.
ADCY3 activates 3',5'-Cyclic AMP.
3',5'-Cyclic AMP activates CNGA2/CNGA4/CNGB1.
Calcium cation activates 100671277 [ANO2].
Calcium cation activates NCALD by binding.
NCALD activates GUCY2D/100656347 [GUCY2D_E].
GUCY2D/100656347 [GUCY2D_E] activates 3',5'-Cyclic GMP.
3',5'-Cyclic GMP activates PRKG1/PRKG2 and CNGA3.
GRK3/GRK2 inhibits OR5BS1 group by phosphorylation.
3',5'-Cyclic AMP activates PRKACB/PRKACA.
PRKACB/PRKACA inhibits OR5BS1 group by phosphorylation.
ARRB2/ARRB1 inhibits OR5BS1 group by phosphorylation.
RGS2 inhibits ADCY3.
3',5'-Cyclic GMP activates PDE2A.
Calcium cation activates CALM3 group (CALM3, CALML3, CALM1, CALM2, CALML4, 100658208 [CALM]) by binding.
CALM3 group inhibits CNGA2/CNGA4/CNGB1.
CALM3 group activates CAMK2G group (CAMK2G, CAMK2B, CAMK2D, CAMK2A) and PDE1A/PDE1C/PDE1B.
CAMK2G group inhibits ADCY3 by phosphorylation.

[Genes]
100653524: olfactory receptor 6C74 [K04257]
100653525: olfactory receptor 5D16-like [K04257]
100653527: olfactory receptor 11H6-like [K04257]
100653564: olfactory receptor 4C46-like [K04257]
CNGA3 (100653571): cyclic nucleotide-gated cation channel alpha-3 [K04950]
100653576: olfactory receptor 10R2 [K04257]
100653589: olfactory receptor 4F15-like [K04257]
100653604: olfactory receptor 2AJ1-like [K04257]
100653611: olfactory receptor 2Y1-like [K04257]
100653612: olfactory receptor 151-like [K04257]
100653617: olfactory receptor 6C76-like [K04257]
100653618: olfactory receptor 10AG1-like [K04257]
100653623: olfactory receptor 1030-like [K04257]
100653626: olfactory receptor 4C13-like [K04257]
100653629: olfactory receptor 7G1-like [K04257]
100653630: olfactory receptor 51G2-like [K04257]
100653653: olfactory receptor 481-like [K04257]
100653656: LOW QUALITY PROTEIN: olfactory receptor 18-like [K04257]
100653666: olfactory receptor 2A12-like [K04257]
100653704: olfactory receptor 8B3-like [K04257]
100653705: olfactory receptor 4A5-like [K04257]
100653708: olfactory receptor 5L1-like [K04257]
100653718: olfactory receptor 4S2-like [K04257]
100653719: olfactory receptor 4A5-like [K04257]
100653721: olfactory receptor 502-like [K04257]
100653724: olfactory receptor 4K15-like [K04257]
100653782: olfactory receptor 4L1-like [K04257]
100653799: olfactory receptor 51B2-like [K04257]
100653809: olfactory receptor 6C1-like [K04257]
100653810: olfactory receptor 5D18-like [K04257]
100653820: olfactory receptor 4A5-like [K04257]
100653861: olfactory receptor 10K1-like [K04257]
100653874: olfactory receptor 4F6-like [K04257]
100653884: olfactory receptor 51B4-like [K04257]
100653888: olfactory receptor 2L3-like [K04257]
100653897: putative olfactory receptor 2W6 [K04257]
100653900: olfactory receptor 8K3-like [K04257]
100653902: olfactory receptor 4C15-like [K04257]
100653903: olfactory receptor 6C76 [K04257]
100653904: olfactory receptor 1094-like [K04257]
100653905: olfactory receptor 1052-like [K04257]
100653909: LOW QUALITY PROTEIN: olfactory receptor 5M11-like [K04257]
100653911: olfactory receptor 4C15-like [K04257]
100653913: olfactory receptor 4Q2 [K04257]
CAMK2G (100653927): calcium/calmodulin-dependent protein kinase type II subunit gamma isoform X1 [K04515; EC 2.7.11.17]
100653942: olfactory receptor 18-like [K04257]
100653950: LOW QUALITY PROTEIN: putative olfactory receptor 2B3 [K04257]
100653979: olfactory receptor 2B6 [K04257]
100653987: LOW QUALITY PROTEIN: olfactory receptor 145-like [K04257]
100653988: LOW QUALITY PROTEIN: olfactory receptor 4A47-like [K04257]
100653991: olfactory receptor 5D18-like [K04257]
100654000: LOW QUALITY PROTEIN: olfactory receptor 4Q3-like [K04257]
100654001: olfactory receptor 4A15-like [K04257]
100654005: olfactory receptor 7G3-like [K04257]
100654063: olfactory receptor 8D2-like [K04257]
100654064: olfactory receptor 4K13-like [K04257]
100654078: olfactory receptor 2G2-like [K04257]
100654081: LOW QUALITY PROTEIN: olfactory receptor 51B2-like [K04257]
100654082: olfactory receptor 11H7-like [K04257]
100654092: olfactory receptor 6C1 [K04257]
100654093: olfactory receptor 5D13-like [K04257]
100654107: olfactory receptor 5M8-like [K04257]
100654143: LOW QUALITY PROTEIN: olfactory receptor 10R2-like [K04257]
100654168: olfactory receptor 51B2 [K04257]
100654172: olfactory receptor 2AJ1-like [K04257]
100654180: olfactory receptor 2Y1-like [K04257]
100654181: olfactory receptor 8B12-like [K04257]
100654183: olfactory receptor 8K3-like [K04257]
100654188: olfactory receptor 5T2-like [K04257]
100654190: olfactory receptor 8H1-like [K04257]
100654199: olfactory receptor 11H6-like [K04257]
100654202: olfactory receptor 5AP2-like [K04257]
100654225: olfactory receptor 481 [K04257]
100654228: LOW QUALITY PROTEIN: olfactory receptor 18-like [K04257]
100654237: olfactory receptor 13-like [K04257]
100654264: putative olfactory receptor 2W6 [K04257]
100654274: olfactory receptor 140-like [K04257]
100654277: olfactory receptor 5D18-like [K04257]
100654282: olfactory receptor 10AG1-like [K04257]
100654350: olfactory receptor 4K17-like [K04257]
100654356: olfactory receptor 52B4-like [K04257]
100654366: olfactory receptor 1052-like [K04257]
100654367: olfactory receptor 51L1-like [K04257]
100654368: olfactory receptor 11G2-like [K04257]
100654379: olfactory receptor 6C1-like [K04257]
100654381: olfactory receptor 4K15-like [K04257]
100654420: olfactory receptor 4C46 [K04257]
100654430: olfactory receptor 10R2-like [K04257]
100654460: olfactory receptor 2T27-like [K04257]
100654468: olfactory receptor 8B12-like [K04257]
100654470: olfactory receptor 8K3-like [K04257]
100654474: olfactory receptor 140-like [K04257]
100654475: olfactory receptor 6C74-like [K04257]
100654476: olfactory receptor 1094-like [K04257]
100654488: olfactory receptor 1020-like [K04257]
100654512: olfactory receptor 481-like [K04257]
100654515: olfactory receptor 7E24-like [K04257]
100654523: olfactory receptor 2D2-like [K04257]
100654549: olfactory receptor 51L1 [K04257]
100654555: olfactory receptor 8B3-like [K04257]
100654562: olfactory receptor 56A4-like [K04257]
100654564: olfactory receptor 10AG1-like [K04257]
100654566: olfactory receptor 11H12-like [K04257]
100654568: olfactory receptor 4A47-like [K04257]
100654573: olfactory receptor 4K3-like [K04257]
100654626: LOW QUALITY PROTEIN: olfactory receptor 1F1-like [K04257]
100654629: olfactory receptor 151-like [K04257]
100654630: olfactory receptor 4F15-like [K04257]
100654645: olfactory receptor 1009-like [K04257]
100654650: putative olfactory receptor 2B8 [K04257]
100654659: olfactory receptor 6C1-like [K04257]
100654660: olfactory receptor 5D13-like [K04257]
100654661: olfactory receptor 4K3-like [K04257]
100654677: olfactory receptor 502-like [K04257]
100654702: olfactory receptor 4C5-like [K04257]
100654712: olfactory receptor 10R2-like [K04257]
100654738: olfactory receptor 51B5-like [K04257]
100654749: olfactory receptor 2T27-like [K04257]
100654758: olfactory receptor 1086-like [K04257]
100654760: olfactory receptor 52D1-like [K04257]
100654762: olfactory receptor 4C15-like [K04257]
100654764: olfactory receptor 5M8-like [K04257]
100654767: olfactory receptor 4K15 [K04257]
100654797: olfactory receptor 7E24-like [K04257]
100654808: olfactory receptor 2A12-like [K04257]
100654821: olfactory receptor 4F3\/4F16\/4F29 [K04257]
100654836: olfactory receptor 2H2-like [K04257]
100654847: olfactory receptor 56A3-like [K04257]
100654851: olfactory receptor 11H12-like [K04257]
100654857: olfactory receptor 52K2-like [K04257]
100654910: olfactory receptor 1F1-like [K04257]
100654915: olfactory receptor 8D2-like [K04257]
100654922: LOW QUALITY PROTEIN: olfactory receptor 52K2-like [K04257]
100654929: LOW QUALITY PROTEIN: olfactory receptor 2G2-like [K04257]
100654930: olfactory receptor 1009-like [K04257]
100654931: olfactory receptor 1009-like [K04257]
100654932: olfactory receptor 51B2-like [K04257]
100654936: olfactory receptor 12D3-like [K04257]
100654945: olfactory receptor 6C76-like [K04257]
100654947: olfactory receptor 4F15-like [K04257]
100654956: olfactory receptor 8K5-like [K04257]
100654988: olfactory receptor 4C45-like [K04257]
100655022: olfactory receptor 51B6-like [K04257]
100655025: olfactory receptor 2L13-like [K04257]
100655032: olfactory receptor 2T27-like [K04257]
100655035: olfactory receptor 1094-like [K04257]
100655040: olfactory receptor 6C75-like [K04257]
100655041: olfactory receptor 1102-like [K04257]
100655043: olfactory receptor 56B1-like [K04257]
100655047: olfactory receptor 5M8-like [K04257]
100655054: olfactory receptor 2W1-like [K04257]
100655084: olfactory receptor 7E24-like [K04257]
100655108: olfactory receptor 4F3\/4F16\/4F29-like [K04257]
100655119: olfactory receptor 52J3-like [K04257]
100655127: olfactory receptor 140-like [K04257]
100655200: olfactory receptor 149-like [K04257]
100655201: olfactory receptor 4K3-like [K04257]
100655214: olfactory receptor 2G3 [K04257]
100655216: olfactory receptor 1009-like [K04257]
100655222: olfactory receptor 12D2-like [K04257]
100655230: olfactory receptor 6C74-like [K04257]
100655231: olfactory receptor 5D18-like [K04257]
100655232: LOW QUALITY PROTEIN: olfactory receptor 4F6-like [K04257]
100655282: olfactory receptor 10R2-like [K04257]
100655312: olfactory receptor 2L13-like [K04257]
100655319: olfactory receptor 2T27-like [K04257]
100655320: olfactory receptor 145-like [K04257]
100655322: olfactory receptor 1094-like [K04257]
100655328: olfactory receptor 8H1-like [K04257]
100655330: putative olfactory receptor 56B2 [K04257]
100655334: olfactory receptor 5M3-like [K04257]
100655340: olfactory receptor 4A8-like [K04257]
100655401: olfactory receptor 52J3-like [K04257]
GNG7 (100655407): guanine nucleotide-binding protein G(I)/G(S)/G(O) subunit gamma-7 [K04543]
100655409: olfactory receptor 140-like [K04257]
100655412: olfactory receptor 6F1-like [K04257]
100655413: olfactory receptor 4C16-like [K04257]
100655415: olfactory receptor 52N2-like [K04257]
100655417: olfactory receptor 1094-like [K04257]
100655419: olfactory receptor 11H6-like [K04257]
100655423: LOW QUALITY PROTEIN: olfactory receptor 13A1-like [K04257]
100655425: olfactory receptor 52M1-like [K04257]
100655484: olfactory receptor 4F15-like [K04257]
100655497: LOW QUALITY PROTEIN: olfactory receptor 1044-like [K04257]
100655499: olfactory receptor 1009-like [K04257]
100655500: olfactory receptor 51I2-like [K04257]
100655501: olfactory receptor 11G2-like [K04257]
100655513: olfactory receptor 6C75 [K04257]
100655515: olfactory receptor 4F6-like [K04257]
100655526: olfactory receptor 4F6-like [K04257]
100655530: olfactory receptor 4K3-like [K04257]
100655565: olfactory receptor 10R2-like [K04257]
100655592: LOW QUALITY PROTEIN: olfactory receptor 51M1-like [K04257]
100655595: olfactory receptor 2L13-like [K04257]
100655610: olfactory receptor 6C2-like [K04257]
100655611: olfactory receptor 1052-like [K04257]
100655613: olfactory receptor 52N2-like [K04257]
100655615: LOW QUALITY PROTEIN: olfactory receptor 140-like [K04257]
100655652: olfactory receptor 7E24-like [K04257]
100655704: olfactory receptor 11G2-like [K04257]
100655709: olfactory receptor 7D4-like [K04257]
100655769: olfactory receptor 4F15-like [K04257]
100655786: olfactory receptor 1052-like [K04257]
100655787: olfactory receptor 51Q1-like [K04257]
100655788: olfactory receptor 11H7-like [K04257]
100655792: olfactory receptor 11A1-like [K04257]
100655810: olfactory receptor 4K3-like [K04257]
100655836: olfactory receptor 4C45-like [K04257]
100655847: olfactory receptor 6P1 [K04257]
100655874: olfactory receptor 51B2-like [K04257]
100655885: olfactory receptor 2T10-like [K04257]
100655886: olfactory receptor 151-like [K04257]
100655891: olfactory receptor 4A5-like [K04257]
100655892: olfactory receptor 6C74-like [K04257]
100655901: olfactory receptor 140-like [K04257]
100655903: olfactory receptor 5T3-like [K04257]
100655965: putative olfactory receptor 52P1 [K04257]
100655972: olfactory receptor 4C15-like [K04257]
100655973: olfactory receptor 14C36-like [K04257]
100655976: olfactory receptor 11L1-like [K04257]
100655978: olfactory receptor 52L1 [K04257]
100655980: olfactory receptor 1094-like [K04257]
100655988: olfactory receptor 5D18-like [K04257]
100655990: olfactory receptor 4K3 [K04257]
100656069: olfactory receptor 51I1-like [K04257]
100656070: olfactory receptor 11G2-like [K04257]
100656074: olfactory receptor 12D3-like [K04257]
100656081: olfactory receptor 6C70-like [K04257]
100656097: olfactory receptor 51L1-like [K04257]
100656132: LOW QUALITY PROTEIN: olfactory receptor 10R2-like [K04257]
100656172: olfactory receptor 2M2-like [K04257]
100656173: olfactory receptor 8B12-like [K04257]
100656174: olfactory receptor 1094-like [K04257]
100656179: olfactory receptor 6C76-like [K04257]
100656182: olfactory receptor 52N2-like [K04257]
100656184: olfactory receptor 4C12-like [K04257]
100656187: olfactory receptor 4A47-like [K04257]
100656189: olfactory receptor 5T3-like [K04257]
100656254: olfactory receptor 52A5-like [K04257]
100656261: olfactory receptor 4C15-like [K04257]
100656262: olfactory receptor 2T11 [K04257]
100656267: LOW QUALITY PROTEIN: olfactory receptor 688-like [K04257]
100656280: olfactory receptor 4K2-like [K04257]
100656281: olfactory receptor 7G2-like [K04257]
100656337: olfactory receptor 8G1-like [K04257]
100656338: olfactory receptor 4K14-like [K04257]
100656347: LOW QUALITY PROTEIN: olfactory guanylyl cyclase GC-D-like [K12321; EC 4.6.1.2]
100656355: olfactory receptor 14A16-like [K04257]
100656357: olfactory receptor 1009-like [K04257]
100656358: olfactory receptor 51I2-like [K04257]
100656359: olfactory receptor 11G2-like [K04257]
100656363: LOW QUALITY PROTEIN: olfactory receptor 12D3 [K04257]
100656372: olfactory receptor 4F15-like [K04257]
100656380: olfactory receptor 4F6-like [K04257]
100656384: olfactory receptor 4C15-like [K04257]
100656419: olfactory receptor 10X1-like [K04257]
100656447: olfactory receptor 51B5-like [K04257]
100656458: olfactory receptor 2M5-like [K04257]
100656459: olfactory receptor 8B12 [K04257]
100656461: olfactory receptor 8J2-like [K04257]
100656467: olfactory receptor 5F1-like [K04257]
100656469: olfactory receptor 52N2-like [K04257]
100656504: olfactory receptor 2D2-like [K04257]
100656508: olfactory receptor 7E24-like [K04257]
100656541: LOW QUALITY PROTEIN: olfactory receptor 52E4-like [K04257]
100656549: olfactory receptor 14C36-like [K04257]
100656552: LOW QUALITY PROTEIN: olfactory receptor 140-like [K04257]
100656556: olfactory receptor 1094-like [K04257]
100656565: olfactory receptor 5D18-like [K04257]
100656621: olfactory receptor 4L1-like [K04257]
100656640: olfactory receptor 9I1-like [K04257]
100656653: olfactory receptor 6C2-like [K04257]
100656655: LOW QUALITY PROTEIN: olfactory receptor 4F15-like [K04257]
100656656: olfactory receptor 10AD1 [K04257]
100656665: olfactory receptor 7G2-like [K04257]
100656676: olfactory receptor 13C7-like [K04257]
100656703: olfactory receptor 10X1-like [K04257]
100656732: LOW QUALITY PROTEIN: olfactory receptor 51B6-like [K04257]
100656745: olfactory receptor 151 [K04257]
100656747: olfactory receptor 5T2-like [K04257]
100656752: olfactory receptor 10AG1-like [K04257]
100656754: olfactory receptor 52H1-like [K04257]
100656756: olfactory receptor 4A5-like [K04257]
100656826: olfactory receptor 52K2-like [K04257]
100656832: olfactory receptor 5D14 [K04257]
100656837: olfactory receptor 56B4-like [K04257]
100656842: olfactory receptor 4C5-like [K04257]
100656848: LOW QUALITY PROTEIN: olfactory receptor 5L2-like [K04257]
100656849: olfactory receptor 5-like [K04257]
100656851: olfactory receptor 10AG1-like [K04257]
100656901: olfactory receptor 4K13-like [K04257]
100656918: olfactory receptor 9I1-like [K04257]
100656920: olfactory receptor 11G2-like [K04257]
100656931: olfactory receptor 6C74-like [K04257]
100656934: olfactory receptor 10AD1-like [K04257]
PRKACB (100656966): cAMP-dependent protein kinase catalytic subunit beta isoform X1 [K04345; EC 2.7.11.11]
100656970: olfactory receptor 4C45-like [K04257]
100656980: olfactory receptor 10X1-like [K04257]
100657011: olfactory receptor 51M1-like [K04257]
100657024: olfactory receptor 145 [K04257]
100657031: LOW QUALITY PROTEIN: olfactory receptor 6C76-like [K04257]
100657032: olfactory receptor 5AS1-like [K04257]
100657034: putative olfactory receptor 52P1 [K04257]
100657038: olfactory receptor 2M3-like [K04257]
100657044: olfactory receptor 10AG1-like [K04257]
100657072: olfactory receptor 2D2-like [K04257]
100657113: olfactory receptor 2M3-like [K04257]
100657115: LOW QUALITY PROTEIN: olfactory receptor 6F1-like [K04257]
100657116: olfactory receptor 4C15-like [K04257]
100657119: olfactory receptor 8H1-like [K04257]
100657120: olfactory receptor 2M3-like [K04257]
100657122: olfactory receptor 4P4-like [K04257]
100657129: olfactory receptor 5-like [K04257]
100657130: olfactory receptor 7G1-like [K04257]
100657135: olfactory receptor 13C7-like [K04257]
100657151: olfactory receptor 10A3-like [K04257]
PRKG2 (100657163): cGMP-dependent protein kinase 2 [K19477; EC 2.7.11.12]
100657184: olfactory receptor 4F6-like [K04257]
100657200: LOW QUALITY PROTEIN: olfactory receptor 9Q1 [K04257]
100657213: olfactory receptor 6C76-like [K04257]
100657225: olfactory receptor 2W1-like [K04257]
100657255: olfactory receptor 2Z1-like [K04257]
100657263: olfactory receptor 10Z1 [K04257]
100657300: LOW QUALITY PROTEIN: olfactory receptor 51L1-like [K04257]
100657313: olfactory receptor 8B3-like [K04257]
100657321: olfactory receptor 10AG1-like [K04257]
100657324: putative olfactory receptor 52P1 [K04257]
100657328: olfactory receptor 14C36-like [K04257]
100657361: olfactory receptor 10A4 [K04257]
100657397: olfactory receptor 52K2-like [K04257]
100657404: olfactory receptor 5D18-like [K04257]
100657405: olfactory receptor 2T33-like [K04257]
100657407: olfactory receptor 5V1-like [K04257]
100657411: olfactory receptor 8I2-like [K04257]
100657412: olfactory receptor 2M3-like [K04257]
100657421: olfactory receptor 10A7-like [K04257]
100657443: olfactory receptor 10A3-like [K04257]
100657473: olfactory receptor 8G1-like [K04257]
100657474: olfactory receptor 4K15-like [K04257]
100657487: olfactory receptor 9Q2 [K04257]
100657499: olfactory receptor 6C1-like [K04257]
100657512: olfactory receptor 2W1-like [K04257]
100657542: olfactory receptor 4C45-like [K04257]
100657596: olfactory receptor 143-like [K04257]
100657602: olfactory receptor 4A5-like [K04257]
100657603: olfactory receptor 6C76-like [K04257]
100657607: olfactory receptor 52N4-like [K04257]
100657610: olfactory receptor 2M3-like [K04257]
CALM3 (100657612): calmodulin [K02183]
100657616: olfactory receptor 14A16-like [K04257]
100657621: olfactory receptor 13C7 [K04257]
100657642: olfactory receptor 10A2-like [K04257]
100657650: olfactory receptor 7E24-like [K04257]
100657679: olfactory receptor 12-like [K04257]
100657690: olfactory receptor 2AJ1-like [K04257]
100657694: olfactory receptor 56A4 [K04257]
100657696: olfactory receptor 8H1-like [K04257]
100657697: olfactory receptor 2M3-like [K04257]
100657706: olfactory receptor 5-like [K04257]
100657727: olfactory receptor 480-like [K04257]
100657760: olfactory receptor 150-like [K04257]
100657761: olfactory receptor 4F15-like [K04257]
100657772: olfactory receptor 1S1-like [K04257]
100657784: olfactory receptor 6C1-like [K04257]
100657789: olfactory receptor 8S1-like [K04257]
100657794: LOW QUALITY PROTEIN: olfactory receptor 13G1-like [K04257]
100657799: olfactory receptor 2W1-like [K04257]
100657840: olfactory receptor 6K2-like [K04257]
100657872: LOW QUALITY PROTEIN: olfactory receptor 51Q1-like [K04257]
100657883: olfactory receptor 151-like [K04257]
100657889: olfactory receptor 6C74-like [K04257]
100657890: olfactory receptor 10AG1-like [K04257]
100657896: olfactory receptor 14C36-like [K04257]
100657899: olfactory receptor 4K14-like [K04257]
100657907: olfactory receptor 13C7-like [K04257]
100657929: olfactory receptor 10A2 [K04257]
100657936: olfactory receptor 18-like [K04257]
100657965: olfactory receptor 12-like [K04257]
100657968: olfactory receptor 52K1-like [K04257]
100657978: olfactory receptor 5D18-like [K04257]
100657979: olfactory receptor 2T33-like [K04257]
100657983: olfactory receptor 56A4-like [K04257]
100657985: olfactory receptor 1052-like [K04257]
100657988: olfactory receptor 5D18-like [K04257]
100657990: olfactory receptor 7C1-like [K04257]
100657993: olfactory receptor 10A7-like [K04257]
100658014: olfactory receptor 480-like [K04257]
100658048: olfactory receptor 4F21-like [K04257]
100658058: olfactory receptor 2A1\/2A42-like [K04257]
100658060: olfactory receptor 2G3-like [K04257]
100658061: olfactory receptor 1S1-like [K04257]
100658072: olfactory receptor 2AE1-like [K04257]
100658073: olfactory receptor 6C68 [K04257]
100658078: olfactory receptor 8S1-like [K04257]
100658118: olfactory receptor 4C45-like [K04257]
100658121: olfactory receptor 1361-like [K04257]
100658129: olfactory receptor 6K2-like [K04257]
100658171: olfactory receptor 1086-like [K04257]
100658175: olfactory receptor 6C74-like [K04257]
100658176: olfactory receptor 10AG1-like [K04257]
100658179: olfactory receptor 52N4-like [K04257]
100658186: olfactory receptor 4F15-like [K04257]
100658208: calmodulin [K02183]
100658219: olfactory receptor 18-like [K04257]
100658249: olfactory receptor 12-like [K04257]
100658252: olfactory receptor 52D1-like [K04257]
100658261: olfactory receptor 5D18-like [K04257]
100658262: olfactory receptor 2AK2-like [K04257]
100658264: LOW QUALITY PROTEIN: putative olfactory receptor 2W6 [K04257]
100658268: olfactory receptor-like protein COR8 [K04257]
100658269: olfactory receptor 14A16-like [K04257]
100658272: LOW QUALITY PROTEIN: olfactory receptor 7C1-like [K04257]
100658275: olfactory receptor 12-like [K04257]
100658277: olfactory receptor 1094-like [K04257]
100658299: olfactory receptor 508-like [K04257]
100658332: olfactory receptor 150-like [K04257]
100658333: olfactory receptor 4K3-like [K04257]
100658344: olfactory receptor 2A1\/2A42-like [K04257]
100658346: LOW QUALITY PROTEIN: olfactory receptor 2B11 [K04257]
100658347: olfactory receptor 1S1-like [K04257]
100658358: olfactory receptor 2AE1-like [K04257]
100658359: olfactory receptor 6C2-like [K04257]
100658362: LOW QUALITY PROTEIN: olfactory receptor 6C6-like [K04257]
100658365: olfactory receptor 8K3-like [K04257]
100658402: olfactory receptor 4C3 [K04257]
100658413: olfactory receptor 6K3-like [K04257]
100658440: olfactory receptor 51Q1-like [K04257]
100658455: LOW QUALITY PROTEIN: olfactory receptor 4A47-like [K04257]
100658456: olfactory receptor 6C74-like [K04257]
100658457: olfactory receptor 10AG1-like [K04257]
100658460: olfactory receptor 52N4-like [K04257]
100658462: olfactory receptor 8G1-like [K04257]
100658463: olfactory receptor 10AG1-like [K04257]
100658465: olfactory receptor 2AK2-like [K04257]
100658467: olfactory receptor 5M10 [K04257]
100658470: olfactory receptor 5W2-like [K04257]
100658493: olfactory receptor 6-like [K04257]
CAMK2B (100658516): calcium/calmodulin-dependent protein kinase type II subunit beta [K04515; EC 2.7.11.17]
100658526: olfactory receptor 12-like [K04257]
100658528: olfactory receptor 52A5-like [K04257]
100658530: olfactory receptor 11G2-like [K04257]
100658538: olfactory receptor 5D18-like [K04257]
100658539: olfactory receptor 2L3-like [K04257]
100658550: olfactory receptor 1086-like [K04257]
100658553: olfactory receptor 1020-like [K04257]
100658576: olfactory receptor 480-like [K04257]
100658610: olfactory receptor 8G1-like [K04257]
100658612: olfactory receptor 4F15-like [K04257]
100658622: olfactory receptor 2AT4-like [K04257]
100658627: olfactory receptor 1S1-like [K04257]
100658639: olfactory receptor 6C2 [K04257]
100658643: olfactory receptor 8S1-like [K04257]
100658645: olfactory receptor 8K5-like [K04257]
100658656: olfactory receptor 478-like [K04257]
100658684: olfactory receptor 4S1 [K04257]
100658696: LOW QUALITY PROTEIN: olfactory receptor 6K3-like [K04257]
100658729: LOW QUALITY PROTEIN: olfactory receptor 2T27-like [K04257]
100658730: olfactory receptor 8B12-like [K04257]
100658732: olfactory receptor 1094-like [K04257]
100658736: olfactory receptor 6C6-like [K04257]
100658737: olfactory receptor 10AG1-like [K04257]
100658743: olfactory receptor 10AG1-like [K04257]
100658745: olfactory receptor 2AK2-like [K04257]
100658750: olfactory receptor 5W2-like [K04257]
100658773: olfactory receptor 6-like [K04257]
100658779: olfactory receptor 7A17-like [K04257]
SLC8A1 (100658790): sodium/calcium exchanger 1 isoform X2 [K05849]
100658808: olfactory receptor 52D1-like [K04257]
100658810: olfactory receptor 11H7-like [K04257]
100658822: olfactory receptor 5V1-like [K04257]
100658824: olfactory receptor 56B4-like [K04257]
100658826: olfactory receptor 5F1-like [K04257]
100658827: olfactory receptor 14C36-like [K04257]
100658835: olfactory receptor 8H1-like [K04257]
100658859: olfactory receptor 480-like [K04257]
100658904: olfactory receptor 2AT4-like [K04257]
100658906: olfactory receptor 2A1\/2A42-like [K04257]
100658911: olfactory receptor 1S1-like [K04257]
100658915: olfactory receptor 8B3-like [K04257]
100658928: olfactory receptor 8S1-like [K04257]
100658942: olfactory receptor 7D4-like [K04257]
CALML3 (100658962): calmodulin-like protein 3 [K02183]
100658981: olfactory receptor 6K3 [K04257]
100659007: olfactory receptor 51Q1-like [K04257]
100659015: olfactory receptor 2T29-like [K04257]
100659023: olfactory receptor 10AG1-like [K04257]
100659026: olfactory receptor 52N5-like [K04257]
100659029: olfactory receptor 10AG1-like [K04257]
100659036: olfactory receptor 150-like [K04257]
100659058: LOW QUALITY PROTEIN: olfactory receptor 2D3-like [K04257]
100659064: LOW QUALITY PROTEIN: olfactory receptor 18-like [K04257]
100659095: olfactory receptor 12-like [K04257]
100659096: olfactory receptor 52A1-like [K04257]
100659112: olfactory receptor 52N4-like [K04257]
100659121: olfactory receptor 4K17 [K04257]
100659149: olfactory receptor 502-like [K04257]
100659184: olfactory receptor 150-like [K04257]
100659185: LOW QUALITY PROTEIN: olfactory receptor 4F4-like [K04257]
100659194: olfactory receptor 2AT4 [K04257]
100659196: olfactory receptor 2A1\/2A42-like [K04257]
100659198: olfactory receptor 2M2-like [K04257]
100659200: olfactory receptor 1S1-like [K04257]
100659211: olfactory receptor 6C2-like [K04257]
100659216: olfactory receptor 8S1-like [K04257]
100659218: olfactory receptor 8K5-like [K04257]
100659220: LOW QUALITY PROTEIN: olfactory receptor 4A47-like [K04257]
100659226: olfactory receptor 5D18-like [K04257]
100659230: olfactory receptor 2T2-like [K04257]
100659267: olfactory receptor 6K3-like [K04257]
100659292: LOW QUALITY PROTEIN: olfactory receptor 6Q1 [K04257]
100659293: olfactory receptor 51Q1-like [K04257]
100659301: olfactory receptor 2T29-like [K04257]
100659303: olfactory receptor 1094-like [K04257]
100659311: LOW QUALITY PROTEIN: olfactory receptor 52N1-like [K04257]
100659313: olfactory receptor 150-like [K04257]
100659314: olfactory receptor-like protein OLF1 [K04257]
100659316: olfactory receptor 7D4-like [K04257]
100659318: olfactory receptor 5M11-like [K04257]
100659350: olfactory receptor 7E24-like [K04257]
100659379: olfactory receptor 12-like [K04257]
100659391: olfactory receptor 5L1-like [K04257]
100659396: olfactory receptor 52L1-like [K04257]
100659398: olfactory receptor 10AG1-like [K04257]
100659431: olfactory receptor 502-like [K04257]
100659466: olfactory receptor 150-like [K04257]
100659467: LOW QUALITY PROTEIN: olfactory receptor 4F17-like [K04257]
100659475: olfactory receptor 2AT4-like [K04257]
100659477: olfactory receptor 13 [K04257]
100659481: olfactory receptor 10Q1 [K04257]
100659485: olfactory receptor 143-like [K04257]
100659498: olfactory receptor 9K2-like [K04257]
100659501: olfactory receptor 8K3-like [K04257]
100659510: olfactory receptor 5W2-like [K04257]
100659552: olfactory receptor 6K6-like [K04257]
100659581: olfactory receptor 9I1 [K04257]
100659590: olfactory receptor 2T4-like [K04257]
100659603: olfactory receptor 10AG1-like [K04257]
100659605: olfactory receptor 7G2-like [K04257]
100659610: olfactory receptor 1L4-like [K04257]
100659667: olfactory receptor 12-like [K04257]
100659683: olfactory receptor 5F1-like [K04257]
100659684: LOW QUALITY PROTEIN: olfactory receptor 56A1-like [K04257]
100659688: olfactory receptor 5L1-like [K04257]
100659692: olfactory receptor 4F15-like [K04257]
100659694: olfactory receptor 5D18-like [K04257]
100659717: olfactory receptor 502-like [K04257]
100659751: olfactory receptor 150-like [K04257]
100659753: olfactory receptor 4F4 [K04257]
100659763: LOW QUALITY PROTEIN: olfactory receptor 2A2 [K04257]
100659767: olfactory receptor 10Q1-like [K04257]
100659779: olfactory receptor 6C2-like [K04257]
100659784: olfactory receptor 8S1-like [K04257]
100659794: olfactory receptor 5D18 [K04257]
100659796: LOW QUALITY PROTEIN: olfactory receptor 6C6-like [K04257]
100659798: olfactory receptor 4C11-like [K04257]
100659804: olfactory receptor 1K1 [K04257]
100659826: olfactory receptor 4S1-like [K04257]
100659838: olfactory receptor 6K3-like [K04257]
100659864: olfactory receptor 14A16-like [K04257]
100659867: olfactory receptor 10W1 [K04257]
100659868: olfactory receptor 51I2-like [K04257]
100659882: olfactory receptor 6C6-like [K04257]
100659885: putative olfactory receptor 56B2 [K04257]
100659895: olfactory receptor-like protein DTMT [K04257]
100659918: olfactory receptor 2D3-like [K04257]
100659924: olfactory receptor 7E24-like [K04257]
100659952: olfactory receptor 52D1-like [K04257]
100659954: olfactory receptor 11H6-like [K04257]
100659967: olfactory receptor 5AS1-like [K04257]
100659968: LOW QUALITY PROTEIN: olfactory receptor 56A1-like [K04257]
100659970: olfactory receptor 10AG1-like [K04257]
100659971: olfactory receptor 2M4-like [K04257]
100659973: olfactory receptor 5I1-like [K04257]
100659975: olfactory receptor 8K3-like [K04257]
100659977: olfactory receptor-like protein OLF1 [K04257]
100660002: olfactory receptor 478-like [K04257]
100660036: olfactory receptor 150-like [K04257]
100660049: olfactory receptor 2A14-like [K04257]
100660065: olfactory receptor 6C2-like [K04257]
100660070: LOW QUALITY PROTEIN: olfactory receptor 8S1-like [K04257]
100660072: olfactory receptor 8K3-like [K04257]
100660077: olfactory receptor 11H7-like [K04257]
100660087: LOW QUALITY PROTEIN: olfactory receptor 5C1 [K04257]
100660106: LOW QUALITY PROTEIN: olfactory receptor 4X1-like [K04257]
100660118: olfactory receptor 6K6 [K04257]
100660145: olfactory receptor 2T33-like [K04257]
100660149: olfactory receptor 5B12-like [K04257]
100660150: olfactory receptor 51I2 [K04257]
100660155: LOW QUALITY PROTEIN: olfactory receptor 2J3-like [K04257]
100660158: olfactory receptor 14C36-like [K04257]
100660167: olfactory receptor 52N5-like [K04257]
100660170: olfactory receptor 10AG1-like [K04257]
100660172: olfactory receptor 7G2-like [K04257]
100660200: olfactory receptor 2D3-like [K04257]
100660213: olfactory receptor 4D1 [K04257]
100660236: olfactory receptor 6B2-like [K04257]
100660239: LOW QUALITY PROTEIN: olfactory receptor 11H4-like [K04257]
100660245: olfactory receptor 5W2-like [K04257]
100660248: olfactory receptor 2H2-like [K04257]
100660250: olfactory receptor 1052-like [K04257]
100660292: olfactory receptor 502-like [K04257]
ARRB2 (100660311): beta-arrestin-2 isoform X1 [K04439]
100660324: olfactory receptor 150-like [K04257]
100660337: olfactory receptor 2A14-like [K04257]
100660341: olfactory receptor 5B12-like [K04257]
100660346: olfactory receptor 143-like [K04257]
100660354: olfactory receptor 6C2-like [K04257]
100660361: olfactory receptor 8K3-like [K04257]
100660364: olfactory receptor 8K5-like [K04257]
100660376: LOW QUALITY PROTEIN: olfactory receptor 1G1-like [K04257]
100660406: olfactory receptor 6N1 [K04257]
100660428: olfactory receptor 2T3-like [K04257]
100660431: olfactory receptor 5B3-like [K04257]
100660432: olfactory receptor 51I2-like [K04257]
100660438: olfactory receptor 2B11-like [K04257]
100660442: olfactory receptor 14C36-like [K04257]
100660443: olfactory receptor 8B12-like [K04257]
100660448: olfactory receptor 6C74-like [K04257]
100660449: olfactory receptor 10AG1-like [K04257]
100660451: olfactory receptor 52N1 [K04257]
100660455: olfactory receptor 10AG1-like [K04257]
100660462: olfactory receptor 7E24-like [K04257]
100660486: olfactory receptor 2AG1-like [K04257]
100660521: olfactory receptor 6B2 [K04257]
100660522: olfactory receptor 51L1-like [K04257]
100660530: olfactory receptor 5W2-like [K04257]
100660536: LOW QUALITY PROTEIN: olfactory receptor 2G3-like [K04257]
100660537: olfactory receptor 56A4 [K04257]
100660539: olfactory receptor 10AG1-like [K04257]
100660546: olfactory receptor 10AG1-like [K04257]
100660550: olfactory receptor 5D13-like [K04257]
100660577: olfactory receptor 502-like [K04257]
100660628: olfactory receptor 2A5-like [K04257]
100660632: olfactory receptor 5B12-like [K04257]
100660645: olfactory receptor 6C2-like [K04257]
100660650: olfactory receptor 8S1-like [K04257]
100660666: olfactory receptor 1L4-like [K04257]
100660683: olfactory receptor 4S1-like [K04257]
100660696: olfactory receptor 6N2 [K04257]
100660723: olfactory receptor 5B3-like [K04257]
100660724: LOW QUALITY PROTEIN: olfactory receptor 51I2-like [K04257]
100660730: olfactory receptor 2B11-like [K04257]
100660734: olfactory receptor 2H1-like [K04257]
100660749: olfactory receptor 5D18-like [K04257]
100660754: olfactory receptor 7E24-like [K04257]
100660778: olfactory receptor 2D3-like [K04257]
100660785: LOW QUALITY PROTEIN: olfactory receptor 18-like [K04257]
100660814: olfactory receptor 6B2-like [K04257]
100660815: olfactory receptor 52E1-like [K04257]
100660817: olfactory receptor 11H6 [K04257]
100660823: olfactory receptor 5W2-like [K04257]
100660829: olfactory receptor 2G3-like [K04257]
100660830: olfactory receptor 56A3-like [K04257]
100660832: olfactory receptor 10AG1-like [K04257]
100660837: olfactory receptor 5D18-like [K04257]
100660842: olfactory receptor 4C11-like [K04257]
100660870: olfactory receptor 502-like [K04257]
100660918: LOW QUALITY PROTEIN: olfactory receptor 2A12-like [K04257]
100660922: olfactory receptor 5B12-like [K04257]
100660925: olfactory receptor 2W1-like [K04257]
100660935: olfactory receptor 6C2-like [K04257]
100660940: olfactory receptor 8S1-like [K04257]
100660942: olfactory receptor 8K3-like [K04257]
100660944: olfactory receptor 8K5-like [K04257]
100660957: LOW QUALITY PROTEIN: olfactory receptor 1G1-like [K04257]
100660976: olfactory receptor 4X1-like [K04257]
100660988: olfactory receptor 10C1-like [K04257]
100661013: olfactory receptor 5B12-like [K04257]
100661014: olfactory receptor 51Q1-like [K04257]
100661024: olfactory receptor 151-like [K04257]
100661028: olfactory receptor 6C76-like [K04257]
100661034: olfactory receptor 52K1 [K04257]
100661053: olfactory receptor 13A1 [K04257]
100661065: olfactory receptor 2D3-like [K04257]
100661073: olfactory receptor 18-like [K04257]
100661095: olfactory receptor 5K1-like [K04257]
100661102: olfactory receptor 6B2-like [K04257]
100661103: olfactory receptor 51L1-like [K04257]
100661104: olfactory receptor 11H7-like [K04257]
100661110: olfactory receptor 5W2-like [K04257]
100661114: olfactory receptor 11A1-like [K04257]
100661116: LOW QUALITY PROTEIN: olfactory receptor 2B11-like [K04257]
100661127: olfactory receptor 10AG1-like [K04257]
100661129: olfactory receptor 4C11 [K04257]
100661191: olfactory receptor 4N5 [K04257]
100661204: olfactory receptor-like protein OLF3 [K04257]
100661207: LOW QUALITY PROTEIN: olfactory receptor 5B12-like [K04257]
100661210: olfactory receptor 2W1-like [K04257]
100661220: olfactory receptor 6C2-like [K04257]
100661225: olfactory receptor 8S1-like [K04257]
100661228: olfactory receptor 8K3-like [K04257]
100661239: LOW QUALITY PROTEIN: olfactory receptor 140-like [K04257]
100661243: olfactory receptor 1L6-like [K04257]
100661264: olfactory receptor 4X2-like [K04257]
100661275: olfactory receptor 6N1-like [K04257]
100661297: LOW QUALITY PROTEIN: olfactory receptor 5B12-like [K04257]
100661315: olfactory receptor 56B4-like [K04257]
100661358: olfactory receptor 7D4-like [K04257]
100661379: olfactory receptor 5K3-like [K04257]
100661402: olfactory receptor 56A3 [K04257]
100661409: olfactory receptor 4P4-like [K04257]
100661412: olfactory receptor 4A5-like [K04257]
100661414: olfactory receptor 4C11-like [K04257]
100661415: LOW QUALITY PROTEIN: olfactory receptor 4Q3-like [K04257]
100661437: olfactory receptor 502 [K04257]
100661443: LOW QUALITY PROTEIN: olfactory receptor 7C2-like [K04257]
100661487: olfactory receptor 2F1-like [K04257]
100661494: putative olfactory receptor 2B8 [K04257]
100661496: olfactory receptor 145-like [K04257]
100661503: olfactory receptor 6C2-like [K04257]
100661508: LOW QUALITY PROTEIN: olfactory receptor 8S1-like [K04257]
100661511: olfactory receptor 8K3-like [K04257]
100661513: olfactory receptor 1052-like [K04257]
100661515: olfactory receptor 11G2-like [K04257]
100661526: olfactory receptor 1L6-like [K04257]
100661579: olfactory receptor 5B12-like [K04257]
100661580: olfactory receptor 51Q1-like [K04257]
100661590: olfactory receptor 2T27 [K04257]
100661595: olfactory receptor 6C2-like [K04257]
100661601: LOW QUALITY PROTEIN: putative olfactory receptor 52P1 [K04257]
100661654: olfactory receptor 10AC1-like [K04257]
100661662: olfactory receptor 5K3-like [K04257]
100661671: olfactory receptor 51G2-like [K04257]
100661672: olfactory receptor 11H4-like [K04257]
100661684: olfactory receptor 14K1-like [K04257]
100661685: olfactory receptor 56A3-like [K04257]
100661695: olfactory receptor 4A16-like [K04257]
100661697: olfactory receptor 2B11-like [K04257]
100661698: olfactory receptor 1038-like [K04257]
100661721: olfactory receptor 491-like [K04257]
100661758: olfactory receptor 4F15-like [K04257]
100661775: olfactory receptor 5B12-like [K04257]
100661779: olfactory receptor 10A4-like [K04257]
100661781: olfactory receptor 8B3 [K04257]
100661787: olfactory receptor 6C2-like [K04257]
100661792: olfactory receptor 8S1-like [K04257]
100661795: olfactory receptor 8K3-like [K04257]
100661809: olfactory receptor 1L6-like [K04257]
100661834: olfactory receptor 10T2-like [K04257]
100661858: olfactory receptor 9A4 [K04257]
100661864: olfactory receptor 51I2-like [K04257]
100661870: putative olfactory receptor 2W6 [K04257]
100661874: olfactory receptor 2T1 [K04257]
100661881: olfactory receptor 2G3-like [K04257]
100661884: olfactory receptor 52K1-like [K04257]
SLC8A2 (100661888): sodium/calcium exchanger 2 [K05849]
100661917: LOW QUALITY PROTEIN: olfactory receptor 2D3-like [K04257]
100661954: olfactory receptor 51L1-like [K04257]
100661963: olfactory receptor 10AG1-like [K04257]
100661966: LOW QUALITY PROTEIN: olfactory receptor 13G1-like [K04257]
100661967: olfactory receptor 14A16-like [K04257]
100661968: olfactory receptor 56A3-like [K04257]
100661970: olfactory receptor 8J2-like [K04257]
100661979: putative olfactory receptor 4A4 [K04257]
100662059: olfactory receptor 5B12-like [K04257]
100662063: olfactory receptor 10C1-like [K04257]
100662071: olfactory receptor 6C2-like [K04257]
100662075: LOW QUALITY PROTEIN: olfactory receptor 8S1-like [K04257]
100662079: olfactory receptor 8K5-like [K04257]
100662086: olfactory receptor 5T2-like [K04257]
100662088: olfactory receptor 5V1-like [K04257]
100662092: olfactory receptor 1L4-like [K04257]
100662113: olfactory receptor 4B1-like [K04257]
100662141: LOW QUALITY PROTEIN: olfactory receptor 9A4-like [K04257]
100662147: LOW QUALITY PROTEIN: olfactory receptor 51I2-like [K04257]
100662165: olfactory receptor 5AP2-like [K04257]
100662168: olfactory receptor 52K2-like [K04257]
100662171: olfactory receptor 5D18-like [K04257]
100662205: olfactory receptor 2D3-like [K04257]
100662210: olfactory receptor 7D4-like [K04257]
100662242: olfactory receptor 51G2-like [K04257]
100662243: olfactory receptor 11H4-like [K04257]
100662265: olfactory receptor 4A5-like [K04257]
100662322: olfactory receptor 4F6-like [K04257]
100662331: olfactory receptor 4A5-like [K04257]
100662338: LOW QUALITY PROTEIN: olfactory receptor 5B12-like [K04257]
100662342: olfactory receptor 10C1-like [K04257]
100662351: olfactory receptor 6C4-like [K04257]
100662352: LOW QUALITY PROTEIN: olfactory receptor 1440-like [K04257]
100662355: olfactory receptor 8S1-like [K04257]
100662358: olfactory receptor 8K3-like [K04257]
100662368: LOW QUALITY PROTEIN: olfactory receptor 4K1-like [K04257]
100662390: olfactory receptor 4B1-like [K04257]
100662394: olfactory receptor 10T2-like [K04257]
100662426: olfactory receptor 51I2-like [K04257]
100662433: olfactory receptor 2W1-like [K04257]
100662437: olfactory receptor 2T3-like [K04257]
100662441: olfactory receptor 9A4-like [K04257]
100662443: olfactory receptor 6C74-like [K04257]
100662454: olfactory receptor 2AG2-like [K04257]
PRKG1 (100662471): cGMP-dependent protein kinase 1 isoform X1 [K07376; EC 2.7.11.12]
100662520: LOW QUALITY PROTEIN: olfactory receptor 10V1 [K04257]
100662529: olfactory receptor 52Z1-like [K04257]
100662530: olfactory receptor 11G2-like [K04257]
100662541: olfactory receptor 14A16-like [K04257]
100662542: olfactory receptor 52E5 [K04257]
100662544: olfactory receptor 5T2-like [K04257]
